UMP biosynthesis via de novo pathway in Knoellia locipacati

Class: Pyrimidine metabolism. Proteins placed by automatic annotation (unreviewed entries).

Sub-pathway: (S)-dihydroorotate from bicarbonate
Step 1 of 3: carbamoyl-phosphate synthase (glutamine-hydrolyzing) (EC 6.3.5.5); glutaminase (EC 3.5.1.2). Genes: carA (KLO01_23780, A0A512T2E6)
  hydrogencarbonate + L-glutamine + 2 ATP + H2O = carbamoyl phosphate + L-glutamate + 2 ADP + phosphate + 2 H(+) [RHEA:18633]
  L-glutamine + H2O = L-glutamate + NH4(+) [RHEA:15889]
Step 1 of 3: carbamoyl-phosphate synthase (glutamine-hydrolyzing) (EC 6.3.5.5); carbamoyl-phosphate synthase (ammonia) (EC 6.3.4.16). Genes: carB (KLO01_23790, A0A512T292)
  hydrogencarbonate + L-glutamine + 2 ATP + H2O = carbamoyl phosphate + L-glutamate + 2 ADP + phosphate + 2 H(+) [RHEA:18633]
  hydrogencarbonate + NH4(+) + 2 ATP = carbamoyl phosphate + 2 ADP + phosphate + 2 H(+) [RHEA:18029]
Step 2 of 3: aspartate carbamoyltransferase (EC 2.1.3.2). Genes: pyrB (KLO01_23760, A0A512T295)
  carbamoyl phosphate + L-aspartate = N-carbamoyl-L-aspartate + phosphate + H(+) [RHEA:20013]
Step 3 of 3: dihydroorotase (EC 3.5.2.3). Genes: pyrC (KLO01_23770, A0A512T296)
  (S)-dihydroorotate + H2O = N-carbamoyl-L-aspartate + H(+) [RHEA:24296]

Sub-pathway: UMP from orotate
Step 1 of 2: orotate phosphoribosyltransferase (EC 2.4.2.10). Genes: pyrE (KLO01_09170, A0A512SY32)
  orotidine 5'-phosphate + diphosphate = orotate + 5-phospho-alpha-D-ribose 1-diphosphate [RHEA:10380]
Step 2 of 2: orotidine-5'-phosphate decarboxylase (EC 4.1.1.23). Genes: pyrF (KLO01_23820, A0A512T278)
  orotidine 5'-phosphate + H(+) = UMP + CO2 [RHEA:11596]

Not placed at a step:
Member. Genes: pyrD (KLO01_23810, A0A512T2E9)
  (S)-dihydroorotate + A = orotate + AH2 [RHEA:18073]
